Organism: Sphingobium wenxiniae. Proteins placed by automatic annotation (unreviewed entries).

Member: L-erythrulose-1-phosphate isomerase (EC 5.3.1.33). Genes: tpiA (ATN00_09110, A0A0S3EYG6), tpiA (IQ35_01282, A0A562KI05)
  L-erythrulose 1-phosphate = D-erythrulose 4-phosphate [RHEA:49588]

Pathway: erythritol degradation (carbohydrate metabolism) in Sphingobium wenxiniae.
